Polyketide sugar unit biosynthesis - Dyella caseinilytica
KEGG pathway dcs00523
Organism: Dyella caseinilytica (Prokaryotes > Bacteria > other Gammaproteobacteria > Dyella)
The steps and any description are KEGG's general ones. This genome's genes are matched to them by orthology.
Class: Metabolism > Metabolism of terpenoids and polyketides

[dTDP-L-Rha biosynthesis, Glc-1P => dTDP-L-Rha (module M00793, complete in this genome)]
Step 1: D-Glucose 1-phosphate => dTDP-glucose. dTTP + D-Glucose 1-phosphate <=> Diphosphate + dTDP-glucose (R02328, EC 2.7.7.24). Catalysed by glucose-1-phosphate thymidylyltransferase: rfbA (ISN74_16840).
Step 2: dTDP-glucose => dTDP-4-oxo-6-deoxy-D-glucose. dTDP-glucose <=> dTDP-4-oxo-6-deoxy-D-glucose + H2O (R06513, EC 4.2.1.46). Catalysed by dTDP-glucose 4,6-dehydratase: rfbB (ISN74_16835).
Step 3: dTDP-4-oxo-6-deoxy-D-glucose <=> dTDP-4-dehydro-beta-L-rhamnose (R06514, EC 5.1.3.13). Catalysed by dTDP-4-dehydrorhamnose 3,5-epimerase: rfbC (ISN74_16845).
Step 4: dTDP-4-dehydro-beta-L-rhamnose => dTDP-L-rhamnose. dTDP-L-rhamnose + NADP+ <=> dTDP-4-dehydro-beta-L-rhamnose + NADPH + H+ (R02777, EC 1.1.1.133). Catalysed by dTDP-4-dehydrorhamnose reductase: rfbD (ISN74_16850).

[Modules complete in this genome]
dTDP-L-Rha biosynthesis, Glc-1P => dTDP-L-Rha (M00793)
